Organism: Rubinisphaera brasiliensis DSM 5305. Proteins placed by automatic annotation (unreviewed entries).

Member: acyl phosphate:glycerol-3-phosphate acyltransferase (EC 2.3.1.275). Genes: plsY (Plabr_4548, F0SME0)
  an acyl phosphate + sn-glycerol 3-phosphate = a 1-acyl-sn-glycero-3-phosphate + phosphate [RHEA:34075]
Member: phosphate acyltransferase (EC 2.3.1.274). Genes: plsX (Plabr_2509, F0SPW0)
  a fatty acyl-[ACP] + phosphate = an acyl phosphate + holo-[ACP] [RHEA:42292]

Pathway: phospholipid metabolism (lipid metabolism) in Rubinisphaera brasiliensis DSM 5305.
